Clusters of the STRING functional association network
Organism: Cucumis sativus
Each line gives the genes, then the name.

Csa_6G362930, Csa_6G526450, Csa_3G126980, Csa_3G653400, Csa_2G000240 -> Thermospermine synthase activity, and Regulation of vesicle fusion
Csa_7G017680, Csa_7G075680, Csa_7G064570, Csa_7G064030, Csa_6G017060, Csa_7G211090, Csa_7G278210, Csa_6G185830, Csa_6G067390, Csa_6G487640, Csa_6G524610, Csa_5G320430, Csa_5G468470, Csa_4G063980, Csa_4G083690, Csa_4G269180, Csa_4G049620, Csa_4G082310, Csa_4G280510, Csa_3G113320, Csa_3G114510, Csa_3G653960, Csa_3G791520, Csa_2G074290, Csa_2G059830, Csa_2G296070, Csa_1G004930, Csa_2G228370, Csa_1G009770, Csa_2G437090, Csa_1G152000, Csa_1G084300, Csa_1G600780, Csa_1G656460 -> Terpenoid backbone biosynthesis, and UbiA prenyltransferase family
Csa_7G017680, Csa_7G064570, Csa_7G064030, Csa_6G017060, Csa_7G211090, Csa_7G278210, Csa_6G185830, Csa_6G487640, Csa_6G524610, Csa_5G320430, Csa_5G468470, Csa_4G063980, Csa_4G083690, Csa_4G269180, Csa_4G082310, Csa_4G280510, Csa_3G653960, Csa_3G791520, Csa_2G074290, Csa_2G059830, Csa_2G296070, Csa_2G228370, Csa_1G009770, Csa_2G437090, Csa_1G152000, Csa_1G656460 -> Prenyltransferase activity, and Geranylgeranyl reductase family
Csa_7G017680, Csa_7G064570, Csa_6G017060, Csa_7G211090, Csa_7G278210, Csa_6G185830, Csa_6G487640, Csa_6G524610, Csa_5G320430, Csa_5G468470, Csa_4G063980, Csa_4G280510, Csa_2G074290, Csa_2G296070, Csa_2G437090, Csa_1G656460 -> Mixed, incl. Geranyltranstransferase activity, and Polyprenol biosynthetic process
Csa_7G017680, Csa_7G064570, Csa_6G185830, Csa_6G487640, Csa_2G437090 -> Polyprenol biosynthetic process, and Geranylgeranyl diphosphate metabolic process
Csa_6G017060, Csa_7G278210, Csa_6G524610, Csa_2G074290, Csa_2G296070, Csa_1G656460 -> Polyprenyl synthetase, and Isopentenyl-diphosphate delta-isomerase, type 1
Csa_7G064030, Csa_4G269180, Csa_4G082310, Csa_3G653960, Csa_3G791520, Csa_2G059830, Csa_2G228370, Csa_1G009770 -> UbiA prenyltransferase family, and Geranylgeranyl reductase family
Csa_6G067390, Csa_4G049620, Csa_3G113320, Csa_1G004930, Csa_1G600780 -> Isopentenyl diphosphate biosynthetic process, methylerythritol 4-phosphate pathway
Csa_7G029390, Csa_7G069710, Csa_6G117710, Csa_7G447170, Csa_7G447780, Csa_6G361340, Csa_6G401490, Csa_5G478610, Csa_5G031950, Csa_5G615210, Csa_5G478360, Csa_5G478110, Csa_4G007050, Csa4G007710, Csa_4G103350, Csa_4G571740, Csa_4G645290, Csa_4G409800, Csa_4G664460, Csa_3G174040, Csa_3G036480, Csa_3G748820, Csa_2G014580, Csa_3G894520, Csa_2G251460, Csa_3G875420, Csa_2G021630, Csa_2G353480, Csa_1G025800, Csa_1G025810, Csa_1G050410, Csa_1G524750 -> Cholesterol biosynthesis, and Steroid biosynthesis
Csa_7G029390, Csa_7G069710, Csa_6G117710, Csa_7G447170, Csa_7G447780, Csa_6G361340, Csa_6G401490, Csa_5G615210, Csa_5G478110, Csa_4G007050, Csa4G007710, Csa_4G103350, Csa_4G645290, Csa_4G409800, Csa_4G664460, Csa_3G174040, Csa_3G036480, Csa_3G748820, Csa_2G014580, Csa_3G894520, Csa_2G251460, Csa_2G021630, Csa_2G353480, Csa_1G025800, Csa_1G025810, Csa_1G524750 -> Cholesterol biosynthesis, and 3-beta-hydroxy-delta5-steroid dehydrogenase activity
Csa_7G069710, Csa_7G447780, Csa_6G361340, Csa_5G478110, Csa_4G007050, Csa4G007710, Csa_4G103350, Csa_4G645290, Csa_4G409800, Csa_3G174040, Csa_3G036480, Csa_3G748820, Csa_3G894520, Csa_2G251460, Csa_2G353480, Csa_1G025810, Csa_1G524750 -> Steroid biosynthesis
Csa_7G069710, Csa_6G361340, Csa4G007710, Csa_4G645290, Csa_3G174040, Csa_3G036480, Csa_3G748820, Csa_3G894520, Csa_2G251460, Csa_2G353480, Csa_1G524750 -> Steroid biosynthesis
Csa_7G069710, Csa_4G645290, Csa_3G174040, Csa_3G036480, Csa_2G251460, Csa_2G353480 -> Squalene epoxidase, and 3-beta-hydroxysteroid dehydrogenase/C4-decarboxylase activity
Csa_6G361340, Csa4G007710, Csa_3G748820, Csa_3G894520, Csa_1G524750 -> Steroid biosynthesis
Csa_7G029390, Csa_6G117710, Csa_6G401490, Csa_5G615210, Csa_2G021630 -> Hydroxymethylglutaryl-coenzyme A reductase, and Sterol metabolism
Csa_7G072760, Csa_7G420420, Csa_6G077400, Csa_6G522820, Csa_3G588470 -> Lipase, eukaryotic, and Delta(24)-sterol reductase
Csa_3G509420, Csa_3G791510, Csa_2G374670, Csa_2G385070, Csa_2G432780 -> Vitamin E metabolic process
Csa_7G048640, Csa_6G106700, Csa_6G448700, NCED1, Csa_5G453160, Csa_5G152820, Csa_5G605760, Csa_4G056640, Csa_4G011080, Csa_4G269130, Csa_4G015720, Csa_4G001730, NCED2, Csa_4G218350, Csa_3G115620, Csa_3G183920, Csa_3G564320, Csa_3G784380, Csa_3G895700, VDE, Csa_2G160620, Csa_2G000360, Csa_2G226860, ZEP, Csa_2G034540, Csa_2G379980, Csa_2G354780, Csa_2G373590, Csa_1G574250, Csa_1G435760, Csa_1G695370 -> Carotenoid biosynthesis, and Negative regulation of seed germination
Csa_7G048640, Csa_6G106700, Csa_6G448700, Csa_5G453160, Csa_5G152820, Csa_4G056640, Csa_4G011080, Csa_4G269130, Csa_4G015720, Csa_4G001730, NCED2, Csa_4G218350, Csa_3G115620, Csa_3G183920, Csa_3G784380, VDE, Csa_2G160620, Csa_2G000360, Csa_2G226860, ZEP, Csa_2G354780, Csa_2G373590, Csa_1G574250, Csa_1G695370 -> Carotenoid biosynthesis
Csa_6G448700, Csa_5G453160, Csa_5G152820, Csa_4G056640, Csa_4G011080, Csa_4G269130, Csa_4G015720, Csa_4G001730, NCED2, Csa_4G218350, Csa_3G115620, Csa_3G183920, Csa_3G784380, VDE, Csa_2G160620, Csa_2G000360, Csa_2G226860, ZEP, Csa_1G695370 -> Carotenoid biosynthesis
Csa_6G448700, Csa_5G152820, Csa_4G056640, Csa_4G011080, Csa_4G015720, Csa_4G218350, Csa_3G115620, Csa_3G183920, Csa_3G784380, Csa_2G000360, Csa_2G226860, Csa_1G695370 -> Carotenoid biosynthesis
Csa_4G004880, Csa_3G189860, Csa_3G126780, Csa_3G837630, Csa_2G285920 -> Protein initiator methionine removal, and Peptide deformylase
Csa_6G448700, Csa_5G152820, Csa_4G218350, Csa_3G115620, Csa_3G183920 -> Xanthophyll biosynthetic process
Csa_4G011080, Csa_4G015720, Csa_3G784380, Csa_2G000360, Csa_1G695370 -> Carotene biosynthetic process, and Etioplast organization
Csa_5G453160, Csa_4G269130, Csa_4G001730, NCED2, VDE, ZEP -> Abscisic acid biosynthetic process, and VDE lipocalin domain
Csa_7G067490, Csa_7G027880, Csa_7G068600, Csa_7G432650, Csa_7G066330, Csa_6G007980, Csa_6G121430, Csa_7G447740, Csa_7G420790, Csa_7G428980, Csa_7G448770, Csa_6G187390, Csa_6G124170, Csa_6G046390, Csa_6G238140, Csa_6G497210, Csa_6G349840, Csa_6G518380, Csa_6G434320, Csa_6G385090, dm1, HEME2, Csa_5G128250, Csa_5G523150, Csa_5G470560, Csa_5G615290, Csa_4G046820, Csa_4G082410, Csa_4G056670, POR, Csa_4G165920, Csa_4G639120, Csa_4G311220, Csa_4G595970, Csa_3G133900, DVR, Csa_3G019370, Csa_3G682170, Csa_3G750930, Csa_2G285300, Csa_2G372740, Csa_2G285290, Csa_2G351800, Csa_1G000570, Csa_2G222090, HEMA1, Csa_2G249860, Csa_2G401270, Csa_1G250130, Csa_1G073840, Csa_1G529620, HO1, hemH -> Porphyrin and chlorophyll metabolism, and uroporphyrinogen-III synthase activity
Csa_7G067490, Csa_7G027880, Csa_7G068600, Csa_7G066330, Csa_6G007980, Csa_6G121430, Csa_7G447740, Csa_7G428980, Csa_7G448770, Csa_6G187390, Csa_6G046390, Csa_6G238140, Csa_6G497210, Csa_6G349840, Csa_6G518380, Csa_6G434320, Csa_6G385090, dm1, HEME2, Csa_5G128250, Csa_5G523150, Csa_5G470560, Csa_4G082410, Csa_4G056670, POR, Csa_4G165920, Csa_4G639120, Csa_4G311220, Csa_4G595970, Csa_3G133900, DVR, Csa_3G682170, Csa_2G285300, Csa_2G372740, Csa_2G285290, Csa_2G351800, Csa_1G000570, Csa_2G222090, HEMA1, Csa_2G401270, Csa_1G250130, Csa_1G529620, HO1, hemH -> Porphyrin and chlorophyll metabolism, and uroporphyrinogen-III synthase activity
Csa_7G067490, Csa_7G027880, Csa_7G068600, Csa_6G007980, Csa_6G121430, Csa_7G428980, Csa_6G187390, Csa_6G046390, Csa_6G349840, Csa_6G518380, Csa_6G434320, Csa_6G385090, dm1, HEME2, Csa_5G128250, Csa_5G523150, Csa_5G470560, Csa_4G082410, Csa_4G056670, POR, Csa_4G165920, Csa_4G311220, Csa_4G595970, Csa_3G133900, DVR, Csa_3G682170, Csa_2G285300, Csa_2G285290, Csa_2G351800, Csa_1G000570, Csa_2G222090, HEMA1, Csa_2G401270, Csa_1G250130, Csa_1G529620, HO1, hemH -> Porphyrin and chlorophyll metabolism
Csa_7G067490, Csa_7G027880, Csa_7G068600, Csa_6G007980, Csa_7G428980, Csa_6G187390, Csa_6G518380, Csa_6G434320, HEME2, Csa_5G128250, Csa_5G523150, Csa_4G082410, Csa_4G056670, POR, Csa_4G165920, Csa_4G595970, Csa_3G682170, Csa_2G285300, Csa_2G285290, Csa_1G000570, HEMA1, Csa_2G401270, Csa_1G529620 -> Porphyrin and chlorophyll metabolism
Csa_7G067490, Csa_7G027880, Csa_7G068600, Csa_6G007980, Csa_6G518380, Csa_6G434320, HEME2, Csa_5G128250, Csa_4G082410, Csa_4G056670, POR, Csa_4G165920, Csa_4G595970, Csa_1G000570, HEMA1 -> Protoporphyrinogen IX metabolic process, and Chlorophyll biosynthesis
Csa_6G007980, HEME2, Csa_5G128250, Csa_4G082410, Csa_4G056670 -> Protoporphyrinogen IX metabolic process
Csa_6G518380, Csa_6G434320, POR, Csa_4G165920, Csa_4G595970, Csa_1G000570 -> Chlorophyll biosynthesis, and Magnesium-protoporphyrin IX monomethyl ester (oxidative) cyclase activity
Csa_7G428980, Csa_6G187390, Csa_5G523150, Csa_3G682170, Csa_2G401270, Csa_1G529620 -> Siroheme metabolic process, and uroporphyrinogen-III synthase activity
Csa_5G590210, Csa_5G600910, Csa_4G006430, Csa_4G304820, Csa_3G171080, Csa_3G122650, Csa_2G224280, Csa_2G035520, Csa_1G534730, Csa_1G627500 -> 7S RNA binding, and Signal recognition particle receptor complex
Csa_6G046390, Csa_6G349840, Csa_6G385090, dm1, Csa_5G470560, Csa_4G311220, Csa_3G133900, DVR, Csa_2G222090, Csa_1G250130 -> Porphyrin and chlorophyll metabolism
Csa_6G385090, dm1, Csa_4G311220, DVR, Csa_2G222090 -> Mixed, incl. Staygreen protein, and Chlorophyllase enzyme
Csa_5G590210, Csa_3G171080, Csa_2G224280, Csa_1G534730, Csa_1G627500 -> 7S RNA binding
Csa_7G066330, Csa_7G448770, Csa_6G238140, Csa_6G497210, Csa_2G372740 -> Mixed, incl. Glutamine amidotransferase domain containing protein ChyE-like, and CNNM, transmembrane domain
Csa_7G420790, Csa_5G615290, Csa_3G019370, Csa_2G249860, Csa_1G073840 -> Mixed, incl. HD-ZIP protein N terminus, and POX domain
Csa_7G073610, Csa_7G392410, Csa_6G014850, Csa_7G378460, Csa_6G153480, Csa_6G075130, Csa_6G408810, Csa_6G427980, Csa_6G510230, Csa_6G504620, Csa_5G189900, Csa_5G190490, Csa_6G505300, Csa_5G154200, Csa_5G165220, Csa_5G604150, Csa_5G154190, Csa_5G523190, Csa_5G190500, Csa_4G025100, Csa_5G645140, Csa_4G013040, Csa_4G169490, Csa_4G334700, Csa_3G000140, Csa_4G651840, Csa_4G622800, Csa_3G132010, Csa_3G150230, Csa_3G119600, Csa_3G171050, Csa_3G778410, Csa_3G865340, Csa_3G748800, Csa_3G902950, Csa_2G362505, Csa_2G351650, Csa_2G362500, Csa_1G043210, Csa_1G002810, Csa_1G065970, Csa_1G701390, Csa_1G696490, GRX5, GRX2, GRX7, GRX3, GRX8 -> Detoxification of Reactive Oxygen Species, and Glutaredoxin subgroup
